Pathway: RNA degradation - Rufibacter sp. DG15C
KEGG pathway rud03018
Organism: Rufibacter sp. DG15C (Prokaryotes > Bacteria > Bacteroidota > Rufibacter)
Derived from the reference map by orthology, which does not show that the pathway is active here.
Class: Genetic Information Processing > Folding, sorting and degradation

The correct processing, quality control and turnover of cellular RNA molecules are critical to many aspects in the expression of genetic information. In eukaryotes, two major pathways of mRNA decay exist and both pathways are initiated by poly(A) shortening of the mRNA. In the 5' to 3' pathway, this is followed by decapping which then permits the 5' to 3' exonucleolytic degradation of transcripts. In the 3' to 5' pathway, the exosome, a large multisubunit complex, plays a key role. The exosome exists in archaeal cells, too. In bacteria, endoribonuclease E, a key enzyme involved in RNA decay and processing, organizes a protein complex called degradosome. RNase E or R interacts with the phosphate-dependent exoribonuclease polynucleotide phosphorylase, DEAD-box helicases, and additional factors in the RNA-degrading complex.

Genes
* eno (TH61_09730): enolase [K01689; EC 4.2.1.11]
* TH61_14670: polynucleotide phosphorylase [K00962; EC 2.7.7.8]
* TH61_00395: RNA helicase [K11927; EC 5.6.2.7]
* TH61_01020: DEAD/DEAH box helicase [K11927; EC 5.6.2.7]
* TH61_07390: DEAD/DEAH box helicase [K11927; EC 5.6.2.7]
* TH61_15725: RNA helicase [K11927; EC 5.6.2.7]
* TH61_06460: ribonuclease R [K12573; EC 3.1.13.1]
* TH61_14255: RNA helicase [K05592; EC 5.6.2.7]
* TH61_11230: ATP-dependent DNA helicase RecQ [K03654; EC 5.6.2.4]
* TH61_14175: ATP-dependent DNA helicase RecQ [K03654; EC 5.6.2.4]
* TH61_14395: hypothetical protein [K03654; EC 5.6.2.4]
* TH61_17525: ATP-dependent DNA helicase RecQ [K03654; EC 5.6.2.4]
* TH61_02465: transcription termination factor Rho [K03628]
* TH61_03360: ribonuclease [K18682; EC 3.1.-.-]
* TH61_17065: 6-phosphofructokinase [K00850; EC 2.7.1.11]
* TH61_11860: molecular chaperone DnaK [K04043]
* groEL (TH61_15375): molecular chaperone GroEL [K04077; EC 5.6.1.7]
* TH61_08735: hypothetical protein [K00937; EC 2.7.4.1]
* TH61_16475: polyphosphate kinase [K00937; EC 2.7.4.1]
* TH61_00740: tRNA nucleotidyltransferase [K00970; EC 2.7.7.19]
